D-ribose degradation in Anaerococcus obesiensis

Class: Carbohydrate metabolism. Proteins placed by automatic annotation (unreviewed entries).

Sub-pathway: D-ribose 5-phosphate from beta-D-ribopyranose
Step 2 of 2: ribokinase (EC 2.7.1.15). Genes: rbsK (I6H46_03300, A0A7T7UUV0)
  D-ribose + ATP = D-ribose 5-phosphate + ADP + H(+) [RHEA:13697]
